A KEGG organism pathway
Organism: Eurypyga helias (sunbittern) (Eukaryotes > Animals > Birds > other Neoaves)
The steps and any description are KEGG's general ones. This genome's genes are matched to them by orthology.

Genes:
  XRCC6 (104502787): X-ray repair cross-complementing protein 6 [K10884]
  XRCC5 (104505905): X-ray repair cross-complementing protein 5 [K10885]
  DCLRE1C (104502584): protein artemis [K10887; EC 3.1.-.-]
  PRKDC (104514897): DNA-dependent protein kinase catalytic subunit [K06642; EC 2.7.11.1]
  POLL (104511459): DNA polymerase lambda [K03512; EC 2.7.7.7, 4.2.99.-]
  DNTT (104514514): DNA nucleotidylexotransferase [K00977; EC 2.7.7.31]
  LIG4 (104512293): DNA ligase 4 [K10777; EC 6.5.1.1]
  XRCC4 (104513542): DNA repair protein XRCC4 [K10886]
  RAD50 (104506346): DNA repair protein RAD50 [K10866; EC 3.6.-.-]
  MRE11 (104514893): double-strand break repair protein MRE11A [K10865]
  FEN1 (104502500): flap endonuclease 1 [K04799; EC 3.1.-.-]

Name of this pathway: Non-homologous end-joining - Eurypyga helias (sunbittern)
KEGG pathway ehs03450
Class: Genetic Information Processing > Replication and repair

Nonhomologous end joining (NHEJ) eliminates DNA double-strand breaks (DSBs) by direct ligation. NHEJ involves binding of the KU heterodimer to double-stranded DNA ends, recruitment of DNA-PKcs (MRX complex in yeast), processing of ends, and recruitment of the DNA ligase IV (LIG4)-XRCC4 complex, which brings about ligation. A recent study shows that bacteria accomplish NHEJ using just two proteins (Ku and DNA ligase), whereas eukaryotes require many factors. NHEJ repairs DSBs at all stages of the cell cycle, bringing about the ligation of two DNA DSBs without the need for sequence homology, and so is error-prone.
